A KEGG organism pathway
Organism: Paenacidovorax monticola (Prokaryotes > Bacteria > Betaproteobacteria > Paenacidovorax)
Projected from a reference pathway through KEGG orthologs, so not all of it need apply to this organism.

Genes:
- H9L24_04930: TolC family outer membrane protein [K12340]
- H9L24_21380: TolC family protein [K12340]
- H9L24_18320: hypothetical protein [K02453]
- H9L24_19170: general secretion pathway protein C [K02452]
- H9L24_18275: type II secretion system F family protein [K02455]
- gspF (H9L24_19105): type II secretion system inner membrane protein GspF [K02455]
- gspG (H9L24_19165): type II secretion system major pseudopilin GspG [K02456]
- H9L24_18290: prepilin-type N-terminal cleavage/methylation domain-containing protein [K02458]
- gspI (H9L24_19155): type II secretion system minor pseudopilin GspI [K02458]
- H9L24_19150: prepilin-type N-terminal cleavage/methylation domain-containing protein [K02459]
- H9L24_18300: general secretion pathway protein GspK [K02460]
- H9L24_18310: general secretion pathway protein GspM [K02462]
- H9L24_19135: type II secretion system protein M [K02462]
- tadA (H9L24_18270): Flp pilus assembly complex ATPase component TadA [K02454; EC 7.4.2.8]
- tadA (H9L24_19120): Flp pilus assembly complex ATPase component TadA [K02454; EC 7.4.2.8]
- secD (H9L24_16530): protein translocase subunit SecD [K03072]
- secF (H9L24_16525): protein translocase subunit SecF [K03074]
- secE (H9L24_13900): preprotein translocase subunit SecE [K03073]
- secG (H9L24_09135): preprotein translocase subunit SecG [K03075]
- secY (H9L24_12710): preprotein translocase subunit SecY [K03076]
- yajC (H9L24_16535): preprotein translocase subunit YajC [K03210]
- yidC (H9L24_15845): membrane protein insertase YidC [K03217]
- secA (H9L24_19920): preprotein translocase subunit SecA [K03070; EC 7.4.2.8]
- ftsY (H9L24_11130): signal recognition particle-docking protein FtsY [K03110]
- secB (H9L24_11045): protein-export chaperone SecB [K03071]
- ffh (H9L24_11810): signal recognition particle protein [K03106; EC 3.6.5.4]
- tatA (H9L24_19840): Sec-independent protein translocase subunit TatA [K03116]
- tatB (H9L24_19845): Sec-independent protein translocase subunit TatB [K03117]
- tatC (H9L24_19850): twin-arginine translocase subunit TatC [K03118]

Name of this pathway: Bacterial secretion system - Paenacidovorax monticola
KEGG pathway amon03070
Class: Environmental Information Processing > Membrane transport

Gram-negative bacteria secrete a wide range of proteins whose functions include biogenesis of organelles, such as pilli and flagella, nutrient acquisition, virulence, and efflux of drugs and other toxins. Six distinct secretion systems have been shown to mediate protein export through the inner and outer membranes of Gram-negative bacteria. These pathways are highly conserved throughout the Gram-negative bacterial species. In Gram-positive bacteria, secreted proteins are commonly translocated across the single membrane by the Sec pathway or the two-arginine (Tat) pathway.
